7-cyano-7-deazaguanine biosynthesis in Mesorhizobium amorphae CCNWGS0123

Class: Purine metabolism. Proteins placed by automatic annotation (unreviewed entries).

Member: 6-carboxytetrahydropterin synthase (EC 4.1.2.50). Genes: MEA186_28912 (G6YIG0)
  7,8-dihydroneopterin 3'-triphosphate + H2O = 6-carboxy-5,6,7,8-tetrahydropterin + triphosphate + acetaldehyde + 2 H(+) [RHEA:27966]
Member: 7-carboxy-7-deazaguanine synthase (EC 4.3.99.3). Genes: queE (MEA186_28917, G6YIG1)
  6-carboxy-5,6,7,8-tetrahydropterin + H(+) = 7-carboxy-7-carbaguanine + NH4(+) [RHEA:27974]
Member: 7-cyano-7-deazaguanine synthase (EC 6.3.4.20). Genes: queC (MEA186_28907, G6YIF9)
  7-carboxy-7-carbaguanine + NH4(+) + 2 ATP = 7-cyano-7-carbaguanine + 2 AMP + 2 diphosphate + 2 H(+) [RHEA:27982]
